Protein translocation > mitochondrion > inner mitochondrion membrane TIM translocation system > component Pam18
Beta vulgaris, MapMan bin assignment (PLAZA 5.0)

Identifier: 23.2.3.2
Parent bin: Protein translocation > mitochondrion > inner mitochondrion membrane TIM translocation system

Genes assigned to this bin (3):
- EL10Ac2g03565
- EL10Ac6g15580
- EL10Ac7g16502
